Phosphatidylethanolamine biosynthesis in Methylorubrum populi BJ001

Class: Phospholipid metabolism. Proteins placed by automatic annotation (unreviewed entries).

Sub-pathway: phosphatidylethanolamine from CDP-diacylglycerol
Step 2 of 2: phosphatidylserine decarboxylase (EC 4.1.1.65). Genes: psd (Mpop_5280, B1ZAQ1)
  a 1,2-diacyl-sn-glycero-3-phospho-L-serine + H(+) = a 1,2-diacyl-sn-glycero-3-phosphoethanolamine + CO2 [RHEA:20828]
